Glycerophospholipid metabolism in Magnetospirillum gryphiswaldense MSR 1 v2
Subsystem of EMBL GEMs Magnetospirillum gryphiswaldense MSR 1 v2, a genome-scale metabolic model of Magnetospirillum gryphiswaldense MSR 1 v2. It holds 118 reactions and 19 genes.
The model file names no subsystems; reactions are grouped by the subsystem or pathway that their identifiers have in BiGG, VMH, KEGG or MetaCyc, so a group may be only a fragment of its pathway.

- Dodecanoyl-ACP (n-C12:0ACP) + H+ + Phosphate -> Acyl carrier protein + Dodecanoly-phosphate (n-C12:0) in the cytosol. Acyl-(acyl carrier protein):phosphate acyltransferase (C12:0), encoded by WP_024079403.1 or (WP_024079403.1 and WP_024079722.1).
- Dodecanoly-phosphate (n-C12:0) + Glycerol 3-phosphate -> 1-dodecanoyl-sn-glycerol 3-phosphate + H+ + Phosphate in the cytosol. Acyl-phosphate:glycerol-3-phosphate acyltransferase (C12:0), encoded by WP_024078553.1.
- 1-dodecanoyl-sn-glycerol 3-phosphate + Dodecanoyl-ACP (n-C12:0ACP) -> Acyl carrier protein + 1,2-didodecanoyl-sn-glycerol 3-phosphate in the cytosol. 1-tetradecanoyl-sn-glycerol 3-phosphate O-acyltransferase (n-C12:0) (EC 2.3.1.51), encoded by WP_024082026.1.
- CTP + H+ + 1,2-didodecanoyl-sn-glycerol 3-phosphate -> CDP-1,2-didodecanoylglycerol + Diphosphate in the cytosol. CDP-diacylglycerol synthetase (n-C12:0) (EC 2.7.7.41), encoded by WP_024079446.1.
- CDP-1,2-didodecanoylglycerol + Glycerol 3-phosphate -> CMP + H+ + Phosphatidylglycerophosphate (didodecanoyl, n-C12:0) in the cytosol. Phosphatidylglycerol synthase (n-C12:0) (EC 2.7.8.5), encoded by WP_041633640.1.
- H2O + Phosphatidylglycerophosphate (didodecanoyl, n-C12:0) -> Phosphatidylglycerol (didodecanoyl, n-C12:0) + Phosphate in the cytosol. Phosphatidylglycerol phosphate phosphatase (n-C14:0) (EC 3.1.3.27), encoded by WP_024079271.1.
- Dodecanoly-phosphate (n-C12:0) + H2O -> Dodecanoate (n-C12:0) + 2 H+ + Phosphate in the cytosol. Acylphosphatase (C12:0), encoded by WP_052589007.1.
- 2-Acyl-sn-glycero-3-phosphoethanolamine (n-C12:0) + ATP + Dodecanoate (n-C12:0) -> AMP + Phosphatidylethanolamine (didodecanoyl, n-C12:0) + Diphosphate in the cytosol. 2-acyl-glycerophospho-ethanolamine acyltransferase (n-C12:0), encoded by WP_024078460.1 or WP_024079819.1.
- 2-Acyl-sn-glycero-3-phosphoglycerol (n-C12:0) + ATP + Dodecanoate (n-C12:0) -> AMP + Phosphatidylglycerol (didodecanoyl, n-C12:0) + Diphosphate in the cytosol. 2-acyl-glycerophospho-glycerol acyltransferase (n-C12:0), encoded by WP_024078460.1 or WP_024079819.1.
- H+ + Myristoyl-ACP (n-C14:0ACP) + Phosphate -> Acyl carrier protein + Tetradecanoyl-phosphate (n-C14:0) in the cytosol. Acyl-(acyl carrier protein):phosphate acyltransferase (C14:0), encoded by WP_024079403.1 or (WP_024079403.1 and WP_024079722.1).
- Glycerol 3-phosphate + Tetradecanoyl-phosphate (n-C14:0) -> 1-tetradecanoyl-sn-glycerol 3-phosphate + H+ + Phosphate in the cytosol. Acyl-phosphate:glycerol-3-phosphate acyltransferase (C14:0), encoded by WP_024078553.1.
- 1-tetradecanoyl-sn-glycerol 3-phosphate + Myristoyl-ACP (n-C14:0ACP) -> Acyl carrier protein + 1,2-ditetradecanoyl-sn-glycerol 3-phosphate in the cytosol. 1-tetradecanoyl-sn-glycerol 3-phosphate O-acyltransferase (n-C14:0) (EC 2.3.1.51), encoded by WP_024082026.1.
- CTP + H+ + 1,2-ditetradecanoyl-sn-glycerol 3-phosphate -> CDP-1,2-ditetradecanoylglycerol + Diphosphate in the cytosol. CDP-diacylglycerol synthetase (n-C14:0) (EC 2.7.7.41), encoded by WP_024079446.1.
- CDP-1,2-ditetradecanoylglycerol + Glycerol 3-phosphate -> CMP + H+ + Phosphatidylglycerophosphate (ditetradecanoyl, n-C14:0) in the cytosol. Phosphatidylglycerol synthase (n-C14:0), encoded by WP_041633640.1.
- H2O + Tetradecanoyl-phosphate (n-C14:0) -> 2 H+ + Phosphate + Tetradecanoate (n-C14:0) in the cytosol. Acylphosphatase (C14:0), encoded by WP_052589007.1.
- 2-Acyl-sn-glycero-3-phosphoethanolamine (n-C14:0) + ATP + Tetradecanoate (n-C14:0) -> AMP + Phosphatidylethanolamine (ditetradecanoyl, n-C14:0) + Diphosphate in the cytosol. 2-acyl-glycerophospho-ethanolamine acyltransferase (n-C14:0), encoded by WP_024078460.1 or WP_024079819.1.
- 2-Acyl-sn-glycero-3-phosphoglycerol (n-C14:0) + ATP + Tetradecanoate (n-C14:0) -> AMP + Phosphatidylglycerol (ditetradecanoyl, n-C14:0) + Diphosphate in the cytosol. 2-acyl-glycerophospho-glycerol acyltransferase (n-C14:0), encoded by WP_024078460.1 or WP_024079819.1.
- H+ + Phosphate + Cis-tetradec-7-enoyl-[acyl-carrier protein] (n-C14:1) -> Acyl carrier protein + Tetradecanoyl-phosphate (n-C14:1) in the cytosol. Acyl-(acyl carrier protein):phosphate acyltransferase (C14:1), encoded by WP_024079403.1 or (WP_024079403.1 and WP_024079722.1).
- Glycerol 3-phosphate + Tetradecanoyl-phosphate (n-C14:1) -> 1-tetradec-7-enoyl-sn-glycerol 3-phosphate + H+ + Phosphate in the cytosol. Acyl-phosphate:glycerol-3-phosphate acyltransferase (C14:1), encoded by WP_024078553.1.
- 1-tetradec-7-enoyl-sn-glycerol 3-phosphate + Cis-tetradec-7-enoyl-[acyl-carrier protein] (n-C14:1) -> Acyl carrier protein + 1,2-ditetradec-7-enoyl-sn-glycerol 3-phosphate in the cytosol. 1-tetradec-7-enoyl-sn-glycerol 3-phosphate O-acyltransferase (n-C14:1) (EC 2.3.1.51), encoded by WP_024082026.1.
- CTP + H+ + 1,2-ditetradec-7-enoyl-sn-glycerol 3-phosphate -> CDP-1,2-ditetradec-7-enoylglycerol + Diphosphate in the cytosol. CDP-diacylglycerol synthetase (n-C14:1) (EC 2.7.7.41), encoded by WP_024079446.1.
- CDP-1,2-ditetradec-7-enoylglycerol + Glycerol 3-phosphate -> CMP + H+ + Phosphatidylglycerophosphate (ditetradec-7-enoyl, n-C14:1) in the cytosol. Phosphatidylglycerol synthase (n-C14:1), encoded by WP_041633640.1.
- H2O + Tetradecanoyl-phosphate (n-C14:1) -> 2 H+ + Phosphate + Tetradecenoate (n-C14:1) in the cytosol. Acylphosphatase (C14:1), encoded by WP_052589007.1.
- 2-Acyl-sn-glycero-3-phosphoethanolamine (n-C14:1) + ATP + Tetradecenoate (n-C14:1) -> AMP + Phosphatidylethanolamine (ditetradec-7-enoyl, n-C14:1) + Diphosphate in the cytosol. 2-acyl-glycerophospho-ethanolamine acyltransferase (n-C14:1), encoded by WP_024078460.1 or WP_024079819.1.
- 2-Acyl-sn-glycero-3-phosphoglycerol (n-C14:1) + ATP + Tetradecenoate (n-C14:1) -> AMP + Phosphatidylglycerol (ditetradec-7-enoyl, n-C14:1) + Diphosphate in the cytosol. 2-acyl-glycerophospho-glycerol acyltransferase (n-C14:1), encoded by WP_024078460.1 or WP_024079819.1.
- H+ + Palmitoyl-ACP (n-C16:0ACP) + Phosphate -> Acyl carrier protein + Hexadecanoyl-phosphate (n-C16:0) in the cytosol. Acyl-(acyl carrier protein):phosphate acyltransferase (C16:0), encoded by WP_024079403.1 or (WP_024079403.1 and WP_024079722.1).
- Glycerol 3-phosphate + Hexadecanoyl-phosphate (n-C16:0) -> 1-hexadecanoyl-sn-glycerol 3-phosphate + H+ + Phosphate in the cytosol. Acyl-phosphate:glycerol-3-phosphate acyltransferase (C16:0), encoded by WP_024078553.1.
- 1-hexadecanoyl-sn-glycerol 3-phosphate + Palmitoyl-ACP (n-C16:0ACP) -> Acyl carrier protein + 1,2-dihexadecanoyl-sn-glycerol 3-phosphate in the cytosol. 1-hexadecanoyl-sn-glycerol 3-phosphate O-acyltransferase (n-C16:0) (EC 2.3.1.51), encoded by WP_024081293.1 or WP_024082026.1.
- CTP + H+ + 1,2-dihexadecanoyl-sn-glycerol 3-phosphate -> CDP-1,2-dihexadecanoylglycerol + Diphosphate in the cytosol. CDP-diacylglycerol synthetase (n-C16:0) (EC 2.7.7.41), encoded by WP_024079446.1.
- CDP-1,2-dihexadecanoylglycerol + Myo-Inositol -> CMP + H+ + Phosphatidyl 1D myo inositol in the cytosol. CDPPT160, no gene assigned.
- CDP-1,2-dihexadecanoylglycerol + Glycerol 3-phosphate -> CMP + H+ + Phosphatidylglycerophosphate (dihexadecanoyl, n-C16:0) in the cytosol. Phosphatidylglycerol synthase (n-C16:0) (EC 2.7.8.5), encoded by WP_041633640.1.
- H2O + Phosphatidylglycerophosphate (dihexadecanoyl, n-C16:0) -> Phosphatidylglycerol (dihexadecanoyl, n-C16:0) + Phosphate in the cytosol. Phosphatidylglycerol phosphate phosphatase (n-C16:0) (EC 3.1.3.27), encoded by WP_024079271.1.
- CDP-1,2-dihexadecanoylglycerol + L-Serine -> CMP + H+ + Phosphatidylserine (dihexadecanoyl, n-C16:0) in the cytosol. Phosphatidylserine syntase (n-C16:0) (EC 2.7.8.8), encoded by WP_024082229.1.
- H+ + Phosphatidylserine (dihexadecanoyl, n-C16:0) -> CO2 + Phosphatidylethanolamine (dihexadecanoyl, n-C16:0) in the cytosol. Phosphatidylserine decarboxylase (n-C16:0) (EC 4.1.1.65), encoded by WP_024078704.1 or WP_041633837.1.
- H2O + Hexadecanoyl-phosphate (n-C16:0) -> 2 H+ + Hexadecanoate (n-C16:0) + Phosphate in the cytosol. Acylphosphatase (C16:0), encoded by WP_052589007.1.
- 2-Acyl-sn-glycero-3-phosphoethanolamine (n-C16:0) + ATP + Hexadecanoate (n-C16:0) -> AMP + Phosphatidylethanolamine (dihexadecanoyl, n-C16:0) + Diphosphate in the cytosol. 2-acyl-glycerophospho-ethanolamine acyltransferase (n-C16:0) (EC 2.3.1.40), encoded by WP_024078460.1 or WP_024079819.1.
- 2-Acyl-sn-glycero-3-phosphoglycerol (n-C16:0) + ATP + Hexadecanoate (n-C16:0) -> AMP + Phosphatidylglycerol (dihexadecanoyl, n-C16:0) + Diphosphate in the cytosol. 2-acyl-glycerophospho-glycerol acyltransferase (n-C16:0), encoded by WP_024078460.1 or WP_024079819.1.
- H+ + Cis-hexadec-9-enoyl-[acyl-carrier protein] (n-C16:1) + Phosphate -> Acyl carrier protein + Hexadecanoyl-phosphate (n-C16:1) in the cytosol. Acyl-(acyl carrier protein):phosphate acyltransferase (C16:1), encoded by WP_024079403.1 or (WP_024079403.1 and WP_024079722.1).
- Glycerol 3-phosphate + Hexadecanoyl-phosphate (n-C16:1) -> 1-hexadec-9-enoyl-sn-glycerol 3-phosphate + H+ + Phosphate in the cytosol. Acyl-phosphate:glycerol-3-phosphate acyltransferase (C16:1), encoded by WP_024078553.1.
- 1-hexadec-9-enoyl-sn-glycerol 3-phosphate + Cis-hexadec-9-enoyl-[acyl-carrier protein] (n-C16:1) -> Acyl carrier protein + 1,2-dihexadec-9-enoyl-sn-glycerol 3-phosphate in the cytosol. 1-hexadec-7-enoyl-sn-glycerol 3-phosphate O-acyltransferase (n-C16:1) (EC 2.3.1.51), encoded by WP_024082026.1.
- CTP + H+ + 1,2-dihexadec-9-enoyl-sn-glycerol 3-phosphate -> CDP-1,2-dihexadec-9-enoylglycerol + Diphosphate in the cytosol. CDP-diacylglycerol synthetase (n-C16:1) (EC 2.7.7.41), encoded by WP_024079446.1.
- CDP-1,2-dihexadec-9-enoylglycerol + Glycerol 3-phosphate -> CMP + H+ + Phosphatidylglycerophosphate (dihexadec-9-enoyl, n-C16:1) in the cytosol. Phosphatidylglycerol synthase (n-C16:1) (EC 2.7.8.5), encoded by WP_041633640.1.
- H2O + Phosphatidylglycerophosphate (dihexadec-9-enoyl, n-C16:1) -> Phosphatidylglycerol (dihexadec-9-enoyl, n-C16:1) + Phosphate in the cytosol. Phosphatidylglycerol phosphate phosphatase (n-C16:1) (EC 3.1.3.27), encoded by WP_024079271.1.
- H2O + Hexadecanoyl-phosphate (n-C16:1) -> 2 H+ + Hexadecenoate (n-C16:1) + Phosphate in the cytosol. Acylphosphatase (C16:1), encoded by WP_052589007.1.
- 2-Acyl-sn-glycero-3-phosphoethanolamine (n-C16:1) + ATP + Hexadecenoate (n-C16:1) -> AMP + Phosphatidylethanolamine (dihexadec-9enoyl, n-C16:1) + Diphosphate in the cytosol. 2-acyl-glycerophospho-ethanolamine acyltransferase (n-C16:1), encoded by WP_024078460.1 or WP_024079819.1.
- 2-Acyl-sn-glycero-3-phosphoglycerol (n-C16:1) + ATP + Hexadecenoate (n-C16:1) -> AMP + Phosphatidylglycerol (dihexadec-9-enoyl, n-C16:1) + Diphosphate in the cytosol. 2-acyl-glycerophospho-glycerol acyltransferase (n-C16:1), encoded by WP_024078460.1 or WP_024079819.1.
- H+ + Octadecanoyl-ACP (n-C18:0ACP) + Phosphate -> Acyl carrier protein + Octadecanoyl-phosphate (n-C18:0) in the cytosol. Acyl-(acyl carrier protein):phosphate acyltransferase (C18:0), encoded by WP_024079403.1 or (WP_024079403.1 and WP_024079722.1).
- Glycerol 3-phosphate + Octadecanoyl-phosphate (n-C18:0) -> 1-octadecanoyl-sn-glycerol 3-phosphate + H+ + Phosphate in the cytosol. Acyl-phosphate:glycerol-3-phosphate acyltransferase (C18:0), encoded by WP_024078553.1.
- 1-octadecanoyl-sn-glycerol 3-phosphate + Octadecanoyl-ACP (n-C18:0ACP) -> Acyl carrier protein + 1,2-dioctadecanoyl-sn-glycerol 3-phosphate in the cytosol. 1-octadecanoyl-sn-glycerol 3-phosphate O-acyltransferase (n-C18:0) (EC 2.3.1.51), encoded by WP_024082026.1.
- CTP + H+ + 1,2-dioctadecanoyl-sn-glycerol 3-phosphate -> CDP-1,2-dioctadecanoylglycerol + Diphosphate in the cytosol. CDP-diacylglycerol synthetase (n-C18:0) (EC 2.7.7.41), encoded by WP_024079446.1.
- CDP-1,2-dioctadecanoylglycerol + Glycerol 3-phosphate -> CMP + H+ + Phosphatidylglycerophosphate (dioctadecanoyl, n-C18:0) in the cytosol. Phosphatidylglycerol synthase (n-C18:0) (EC 2.7.8.5), encoded by WP_041633640.1.
- CDP-1,2-dioctadecanoylglycerol + L-Serine -> CMP + H+ + Phosphatidylserine (dioctadecanoyl, n-C18:0) in the cytosol. Phosphatidylserine syntase (n-C18:0) (EC 2.7.8.8), encoded by WP_024082229.1.
- H+ + Phosphatidylserine (dioctadecanoyl, n-C18:0) -> CO2 + Phosphatidylethanolamine (dioctadecanoyl, n-C18:0) in the cytosol. Phosphatidylserine decarboxylase (n-C18:0) (EC 4.1.1.65), encoded by WP_024078704.1 or WP_041633837.1.
- H2O + Octadecanoyl-phosphate (n-C18:0) -> 2 H+ + Octadecanoate (n-C18:0) + Phosphate in the cytosol. Acylphosphatase (C18:0), encoded by WP_052589007.1.
- 2-Acyl-sn-glycero-3-phosphoethanolamine (n-C18:0) + ATP + Octadecanoate (n-C18:0) -> AMP + Phosphatidylethanolamine (dioctadecanoyl, n-C18:0) + Diphosphate in the cytosol. 2-acyl-glycerophospho-ethanolamine acyltransferase (n-C18:0) (EC 2.3.1.40), encoded by WP_024078460.1 or WP_024079819.1.
- 2-Acyl-sn-glycero-3-phosphoglycerol (n-C18:0) + ATP + Octadecanoate (n-C18:0) -> AMP + Phosphatidylglycerol (dioctadecanoyl, n-C18:0) + Diphosphate in the cytosol. 2-acyl-glycerophospho-glycerol acyltransferase (n-C18:0), encoded by WP_024078460.1 or WP_024079819.1.
- H+ + Cis-octadec-11-enoyl-[acyl-carrier protein] (n-C18:1) + Phosphate -> Acyl carrier protein + Octadecanoyl-phosphate (n-C18:1) in the cytosol. Acyl-(acyl carrier protein):phosphate acyltransferase (C18:1), encoded by WP_024079403.1 or (WP_024079403.1 and WP_024079722.1).
- Glycerol 3-phosphate + Octadecanoyl-phosphate (n-C18:1) -> 1-octadec-11-enoyl-sn-glycerol 3-phosphate + H+ + Phosphate in the cytosol. Acyl-phosphate:glycerol-3-phosphate acyltransferase (C18:1), encoded by WP_024078553.1.
- 1-octadec-11-enoyl-sn-glycerol 3-phosphate + Cis-octadec-11-enoyl-[acyl-carrier protein] (n-C18:1) -> Acyl carrier protein + 1,2-dioctadec-11-enoyl-sn-glycerol 3-phosphate in the cytosol. 1-octadec-7-enoyl-sn-glycerol 3-phosphate O-acyltransferase (n-C18:1) (EC 2.3.1.51), encoded by WP_024082026.1.
- CTP + H+ + 1,2-dioctadec-11-enoyl-sn-glycerol 3-phosphate -> CDP-1,2-dioctadec-11-enoylglycerol + Diphosphate in the cytosol. CDP-diacylglycerol synthetase (n-C18:1) (EC 2.7.7.41), encoded by WP_024079446.1.
- CDP-1,2-dioctadec-11-enoylglycerol + Glycerol 3-phosphate -> CMP + H+ + Phosphatidylglycerophosphate (dioctadec-11-enoyl, n-C18:1) in the cytosol. Phosphatidylglycerol synthase (n-C18:1) (EC 2.7.8.5), encoded by WP_041633640.1.
- H2O + Octadecanoyl-phosphate (n-C18:1) -> 2 H+ + Octadecenoate (n-C18:1) + Phosphate in the cytosol. Acylphosphatase (C18:1), encoded by WP_052589007.1.
- 2-Acyl-sn-glycero-3-phosphoethanolamine (n-C18:1) + ATP + Octadecenoate (n-C18:1) -> AMP + Phosphatidylethanolamine (dioctadec-11-enoyl, n-C18:1) + Diphosphate in the cytosol. 2-acyl-glycerophospho-ethanolamine acyltransferase (n-C18:1), encoded by WP_024078460.1 or WP_024079819.1.
- 2-Acyl-sn-glycero-3-phosphoglycerol (n-C18:1) + ATP + Octadecenoate (n-C18:1) -> AMP + Phosphatidylglycerol (dioctadec-11-enoyl, n-C18:1) + Diphosphate in the cytosol. 2-acyl-glycerophospho-glycerol acyltransferase (n-C18:1), encoded by WP_024078460.1 or WP_024079819.1.
- 1,2-Diacyl-sn-glycerol (didodecanoyl, n-C12:0) + ATP -> ADP + H+ + 1,2-didodecanoyl-sn-glycerol 3-phosphate in the cytosol. Diacylglycerol kinase (n-C12:0), encoded by WP_041634542.1.
- 1,2-Diacyl-sn-glycerol (ditetradecanoyl, n-C14:0) + ATP -> ADP + H+ + 1,2-ditetradecanoyl-sn-glycerol 3-phosphate in the cytosol. Diacylglycerol kinase (n-C14:0), encoded by WP_041634542.1.
- 1,2-Diacyl-sn-glycerol (ditetradec-7-enoyl, n-C14:1) + ATP -> ADP + H+ + 1,2-ditetradec-7-enoyl-sn-glycerol 3-phosphate in the cytosol. Diacylglycerol kinase (n-C14:1), encoded by WP_041634542.1.
- 1,2-Diacyl-sn-glycerol (dihexadecanoyl, n-C16:0) + ATP -> ADP + H+ + 1,2-dihexadecanoyl-sn-glycerol 3-phosphate in the cytosol. Diacylglycerol kinase (n-C16:0) (EC 2.7.1.107), encoded by WP_041634542.1.
- 1,2-Diacyl-sn-glycerol (dihexadec-9-enoyl, n-C16:1) + ATP -> ADP + H+ + 1,2-dihexadec-9-enoyl-sn-glycerol 3-phosphate in the cytosol. Diacylglycerol kinase (n-C16:1), encoded by WP_041634542.1.
- 1,2-Diacyl-sn-glycerol (dioctadecanoyl, n-C18:0) + ATP -> ADP + H+ + 1,2-dioctadecanoyl-sn-glycerol 3-phosphate in the cytosol. Diacylglycerol kinase (n-C18:0), encoded by WP_041634542.1.
- 1,2-Diacyl-sn-glycerol (dioctadec-11-enoyl, n-C18:1) + ATP -> ADP + H+ + 1,2-dioctadec-11-enoyl-sn-glycerol 3-phosphate in the cytosol. Diacylglycerol kinase (n-C18:1), encoded by WP_041634542.1.
- Sn-Glycero-3-phosphoethanolamine + H2O -> Ethanolamine + Glycerol 3-phosphate + H+ in the cytosol. Glycerophosphodiester phosphodiesterase (Glycerophosphoethanolamine) (EC 3.1.4.46), encoded by WP_024081800.1.
- Glycerol 3-phosphate + NAD+ <-> Dihydroxyacetone phosphate + H+ + NADH in the cytosol. Glycerol-3-phosphate dehydrogenase (NAD) (EC 1.1.1.94), encoded by WP_024080087.1 or WP_024082055.1.
- 2-Acyl-sn-glycero-3-phosphoglycerol (n-C16:0) + H2O -> Glycerophosphoglycerol + H+ + Hexadecanoate (n-C16:0) in the cytosol. Lysophospholipase L2 (2-acylglycerophosphoglycerol, n-C16:0), no gene assigned.
- Glycerophosphoglycerol + H2O -> Glycerol + Glycerol 3-phosphate + H+ in the cytosol. Glycerophosphodiester phosphodiesterase (Glycerophosphoglycerol) (EC 3.1.4.46), encoded by WP_024081800.1.
- H2O + 1,2-didodecanoyl-sn-glycerol 3-phosphate -> 1,2-Diacyl-sn-glycerol (didodecanoyl, n-C12:0) + Phosphate in the periplasm. Phosphatidate phosphatase (periplasmic, n-C12:0), no gene assigned.
- H2O + 1,2-ditetradecanoyl-sn-glycerol 3-phosphate -> 1,2-Diacyl-sn-glycerol (ditetradecanoyl, n-C14:0) + Phosphate in the periplasm. Phosphatidate phosphatase (periplasmic, n-C14:0), no gene assigned.
- H2O + 1,2-ditetradec-7-enoyl-sn-glycerol 3-phosphate -> 1,2-Diacyl-sn-glycerol (ditetradec-7-enoyl, n-C14:1) + Phosphate in the periplasm. Phosphatidate phosphatase (periplasmic, n-C14:1), no gene assigned.
- H2O + 1,2-dihexadec-9-enoyl-sn-glycerol 3-phosphate -> 1,2-Diacyl-sn-glycerol (dihexadec-9-enoyl, n-C16:1) + Phosphate in the periplasm. Phosphatidate phosphatase (periplasmic, n-C16:1), no gene assigned.
- H2O + 1,2-dioctadecanoyl-sn-glycerol 3-phosphate -> 1,2-Diacyl-sn-glycerol (dioctadecanoyl, n-C18:0) + Phosphate in the periplasm. Phosphatidate phosphatase (periplasmic, n-C18:0), no gene assigned.
- H2O + 1,2-dioctadec-11-enoyl-sn-glycerol 3-phosphate -> 1,2-Diacyl-sn-glycerol (dioctadec-11-enoyl, n-C18:1) + Phosphate in the periplasm. Phosphatidate phosphatase (periplasmic, n-C18:1), no gene assigned.
- H2O + Phosphatidylglycerophosphate (didodecanoyl, n-C12:0) -> Phosphatidylglycerol (didodecanoyl, n-C12:0) + Phosphate in the periplasm. Phosphatidylglycerol phosphate phosphatase (periplasm, n-C14:0) (EC 3.1.3.27), encoded by WP_024079271.1.
- H2O + Phosphatidylglycerol (didodecanoyl, n-C12:0) -> 2-Acyl-sn-glycero-3-phosphoglycerol (n-C12:0) + Dodecanoate (n-C12:0) + H+ in the periplasm. Phospholipase A1 (phosphatidylglycerol, n-C12:0) (periplasm), no gene assigned.
- H2O + Phosphatidylglycerol (didodecanoyl, n-C12:0) -> 1-Acyl-sn-glycero-3-phosphoglycerol (n-C12:0) + Dodecanoate (n-C12:0) + H+ in the periplasm. Phospholipase A2 (phosphatidylglycerol, n-C12:0) (periplasm), no gene assigned.
- 1-Acyl-sn-glycero-3-phosphoglycerol (n-C12:0) + H2O -> Dodecanoate (n-C12:0) + Glycerophosphoglycerol + H+ in the periplasm. Lysophospholipase L1 (2-acylglycerophosphoglycerol, n-C12:0) (periplasm), encoded by WP_024081414.1.
- H2O + Phosphatidylglycerophosphate (ditetradecanoyl, n-C14:0) -> Phosphatidylglycerol (ditetradecanoyl, n-C14:0) + Phosphate in the periplasm. Phosphatidylglycerol phosphate phosphatase (periplasm, n-C14:0), encoded by WP_024079271.1.
- H2O + Phosphatidylglycerol (ditetradecanoyl, n-C14:0) -> 2-Acyl-sn-glycero-3-phosphoglycerol (n-C14:0) + H+ + Tetradecanoate (n-C14:0) in the periplasm. Phospholipase A1 (phosphatidylglycerol, n-C14:0) (periplasm), no gene assigned.
- H2O + Phosphatidylglycerol (ditetradecanoyl, n-C14:0) -> 1-Acyl-sn-glycero-3-phosphoglycerol (n-C14:0) + H+ + Tetradecanoate (n-C14:0) in the periplasm. Phospholipase A2 (phosphatidylglycerol, n-C14:0) (periplasm), no gene assigned.
- 1-Acyl-sn-glycero-3-phosphoglycerol (n-C14:0) + H2O -> Glycerophosphoglycerol + H+ + Tetradecanoate (n-C14:0) in the periplasm. Lysophospholipase L1 (2-acylglycerophosphoglycerol, n-C14:0) (periplasm), encoded by WP_024081414.1.
- H2O + Phosphatidylglycerophosphate (ditetradec-7-enoyl, n-C14:1) -> Phosphatidylglycerol (ditetradec-7-enoyl, n-C14:1) + Phosphate in the periplasm. Phosphatidylglycerol phosphate phosphatase (periplasm, n-C14:1), encoded by WP_024079271.1.
- H2O + Phosphatidylglycerol (ditetradec-7-enoyl, n-C14:1) -> 2-Acyl-sn-glycero-3-phosphoglycerol (n-C14:1) + H+ + Tetradecenoate (n-C14:1) in the periplasm. Phospholipase A1 (phosphatidylglycerol, n-C14:1) (periplasm), no gene assigned.
- H2O + Phosphatidylglycerol (ditetradec-7-enoyl, n-C14:1) -> 1-Acyl-sn-glycero-3-phosphoglycerol (n-C14:1) + H+ + Tetradecenoate (n-C14:1) in the periplasm. Phospholipase A2 (phosphatidylglycerol, n-C14:1) (periplasm), no gene assigned.
- 1-Acyl-sn-glycero-3-phosphoglycerol (n-C14:1) + H2O -> Glycerophosphoglycerol + H+ + Tetradecenoate (n-C14:1) in the periplasm. Lysophospholipase L1 (2-acylglycerophosphoglycerol, n-C14:1) (periplasm), encoded by WP_024081414.1.
- H2O + Phosphatidylglycerophosphate (dihexadecanoyl, n-C16:0) -> Phosphatidylglycerol (dihexadecanoyl, n-C16:0) + Phosphate in the periplasm. Phosphatidylglycerol phosphate phosphatase (periplasm, n-C16:0) (EC 3.1.3.27), encoded by WP_024079271.1.
- H2O + Phosphatidylglycerol (dihexadecanoyl, n-C16:0) -> 2-Acyl-sn-glycero-3-phosphoglycerol (n-C16:0) + H+ + Hexadecanoate (n-C16:0) in the periplasm. Phospholipase A1 (phosphatidylglycerol, n-C16:0) (periplasm), no gene assigned.
- H2O + Phosphatidylglycerophosphate (dihexadec-9-enoyl, n-C16:1) -> Phosphatidylglycerol (dihexadec-9-enoyl, n-C16:1) + Phosphate in the periplasm. Phosphatidylglycerol phosphate phosphatase (periplasm, n-C16:1) (EC 3.1.3.27), encoded by WP_024079271.1.
- H2O + Phosphatidylglycerol (dihexadec-9-enoyl, n-C16:1) -> 2-Acyl-sn-glycero-3-phosphoglycerol (n-C16:1) + H+ + Hexadecenoate (n-C16:1) in the periplasm. Phospholipase A1 (phosphatidylglycerol, n-C16:1) (periplasm), no gene assigned.
- H2O + Phosphatidylglycerol (dihexadec-9-enoyl, n-C16:1) -> 1-Acyl-sn-glycero-3-phosphoglycerol (n-C16:1) + H+ + Hexadecenoate (n-C16:1) in the periplasm. Phospholipase A2 (phosphatidylglycerol, n-C16:1) (periplasm), no gene assigned.
- 1-Acyl-sn-glycero-3-phosphoglycerol (n-C16:1) + H2O -> Glycerophosphoglycerol + H+ + Hexadecenoate (n-C16:1) in the periplasm. Lysophospholipase L1 (2-acylglycerophosphoglycerol, n-C16:1) (periplasm), encoded by WP_024081414.1.
- H2O + Phosphatidylglycerophosphate (dioctadecanoyl, n-C18:0) -> Phosphatidylglycerol (dioctadecanoyl, n-C18:0) + Phosphate in the periplasm. Phosphatidylglycerol phosphate phosphatase (periplasm, n-C18:0) (EC 3.1.3.27), encoded by WP_024079271.1.
- H2O + Phosphatidylglycerol (dioctadecanoyl, n-C18:0) -> 2-Acyl-sn-glycero-3-phosphoglycerol (n-C18:0) + H+ + Octadecanoate (n-C18:0) in the periplasm. Phospholipase A1 (phosphatidylglycerol, n-C18:0) (periplasm), no gene assigned.
- H2O + Phosphatidylglycerol (dioctadecanoyl, n-C18:0) -> 1-Acyl-sn-glycero-3-phosphoglycerol (n-C18:0) + H+ + Octadecanoate (n-C18:0) in the periplasm. Phospholipase A2 (phosphatidylglycerol, n-C18:0) (periplasm), no gene assigned.
- 1-Acyl-sn-glycero-3-phosphoglycerol (n-C18:0) + H2O -> Glycerophosphoglycerol + H+ + Octadecanoate (n-C18:0) in the periplasm. Lysophospholipase L1 (2-acylglycerophosphoglycerol, n-C18:0) (periplasm), encoded by WP_024081414.1.
- H2O + Phosphatidylglycerophosphate (dioctadec-11-enoyl, n-C18:1) -> Phosphatidylglycerol (dioctadec-11-enoyl, n-C18:1) + Phosphate in the periplasm. Phosphatidylglycerol phosphate phosphatase (periplasm, n-C18:1) (EC 3.1.3.27), encoded by WP_024079271.1.
- H2O + Phosphatidylglycerol (dioctadec-11-enoyl, n-C18:1) -> 2-Acyl-sn-glycero-3-phosphoglycerol (n-C18:1) + H+ + Octadecenoate (n-C18:1) in the periplasm. Phospholipase A1 (phosphatidylglycerol, n-C18:1) (periplasm), no gene assigned.
- H2O + Phosphatidylglycerol (dioctadec-11-enoyl, n-C18:1) -> 1-Acyl-sn-glycero-3-phosphoglycerol (n-C18:1) + H+ + Octadecenoate (n-C18:1) in the periplasm. Phospholipase A2 (phosphatidylglycerol, n-C18:1) (periplasm), no gene assigned.
- 1-Acyl-sn-glycero-3-phosphoglycerol (n-C18:1) + H2O -> Glycerophosphoglycerol + H+ + Octadecenoate (n-C18:1) in the periplasm. Lysophospholipase L1 (2-acylglycerophosphoglycerol, n-C18:1) (periplasm), encoded by WP_024081414.1.
- H2O + Phosphatidylethanolamine (didodecanoyl, n-C12:0) -> 2-Acyl-sn-glycero-3-phosphoethanolamine (n-C12:0) + Dodecanoate (n-C12:0) + H+ in the periplasm. Phospholipase A1 (phosphatidylethanolamine, n-C12:0) (periplasm), no gene assigned.
- H2O + Phosphatidylethanolamine (ditetradecanoyl, n-C14:0) -> 2-Acyl-sn-glycero-3-phosphoethanolamine (n-C14:0) + H+ + Tetradecanoate (n-C14:0) in the periplasm. Phospholipase A1 (phosphatidylethanolamine, n-C14:0) (periplasm), no gene assigned.
- H2O + Phosphatidylethanolamine (ditetradec-7-enoyl, n-C14:1) -> 2-Acyl-sn-glycero-3-phosphoethanolamine (n-C14:1) + H+ + Tetradecenoate (n-C14:1) in the periplasm. Phospholipase A1 (phosphatidylethanolamine, n-C14:1) (periplasm), no gene assigned.
- H2O + Phosphatidylethanolamine (dihexadec-9enoyl, n-C16:1) -> 2-Acyl-sn-glycero-3-phosphoethanolamine (n-C16:1) + H+ + Hexadecenoate (n-C16:1) in the periplasm. Phospholipase A1 (phosphatidylethanolamine, n-C16:1) (periplasm), no gene assigned.
- H2O + Phosphatidylethanolamine (dioctadec-11-enoyl, n-C18:1) -> 2-Acyl-sn-glycero-3-phosphoethanolamine (n-C18:1) + H+ + Octadecenoate (n-C18:1) in the periplasm. Phospholipase A1 (phosphatidylethanolamine, n-C18:1) (periplasm), no gene assigned.
- H2O + 1,2-dihexadecanoyl-sn-glycerol 3-phosphate -> 1-hexadecanoyl-sn-glycerol 3-phosphate + H+ + Hexadecanoate (n-C16:0) in the periplasm. Phospholipase A2 (phosphatidate, n-C16:0) (periplasm) (EC 3.1.1.4), no gene assigned.
- 1-hexadecanoyl-sn-glycerol 3-phosphate + H2O -> Glycerol 3-phosphate + H+ + Hexadecanoate (n-C16:0) in the periplasm. Lysophospholipase L1 (2-acylglycerophosphotidate, n-C16:0) (periplasm) (EC 3.1.1.5), encoded by WP_024081414.1.
- H2O + Phosphatidylethanolamine (dihexadecanoyl, n-C16:0) -> 1-Acyl-sn-glycero-3-phosphoethanolamine (n-C16:0) + H+ + Hexadecanoate (n-C16:0) in the periplasm. Phospholipase A2 (phosphatidylethanolamine, n-C16:0) (periplasm), no gene assigned.
- 1-Acyl-sn-glycero-3-phosphoethanolamine (n-C16:0) + H2O -> Sn-Glycero-3-phosphoethanolamine + H+ + Hexadecanoate (n-C16:0) in the periplasm. Lysophospholipase L1 (2-acylglycerophosphoethanolamine, n-C16:0) (periplasm), encoded by WP_024081414.1.
- H2O + Phosphatidylethanolamine (dioctadecanoyl, n-C18:0) -> 1-Acyl-sn-glycero-3-phosphoethanolamine (n-C18:0) + H+ + Octadecanoate (n-C18:0) in the periplasm. Phospholipase A2 (phosphatidylethanolamine, n-C18:0) (periplasm), no gene assigned.
- 1-Acyl-sn-glycero-3-phosphoethanolamine (n-C18:0) + H2O -> Sn-Glycero-3-phosphoethanolamine + H+ + Octadecanoate (n-C18:0) in the periplasm. Lysophospholipase L1 (2-acylglycerophosphoethanolamine, n-C18:0) (periplasm), encoded by WP_024081414.1.

Genes: WP_024078460.1, WP_024079819.1, WP_024079403.1, WP_024079722.1, WP_024082026.1, WP_024081293.1, WP_024078553.1, WP_052589007.1, WP_041634542.1, WP_024079446.1, WP_024080087.1, WP_024082055.1, WP_024081800.1, WP_024081414.1, WP_024079271.1, WP_041633640.1, WP_024078704.1, WP_041633837.1, WP_024082229.1